Phosphonate and phosphinate metabolism - Neobacillus niacini
KEGG pathway nna00440
Organism: Neobacillus niacini (Prokaryotes > Bacteria > Bacilli > Neobacillus)
Projected from a reference pathway through KEGG orthologs, so not all of it need apply to this organism.
Only part of this genome's gene assignments is listed here.
Class: Metabolism > Metabolism of other amino acids

Natural products containing carbon-phosphorous bonds, so-called C-P compounds, are derivatives of phosphonate and phosphinate with substitution of alkyl group for hydrogen of phosphorus-hydrogen bonds. C-P compounds have been found in many organisms, but only protists and bacteria, mostly Actinobacteria, have biosynthetic capacity. A common reaction in the biosynthetic pathway is C-P bond forming reaction from phosphoenolpyruvate (PEP) to phosphonopyruvate (PnPy) catalyzed by PEP phosphomutase. 2-Aminoethylphosphonate (AEP) is the most abundant C-P compound in the natural world. AEP derivatives include phosphonoprotein, phosphonoglycan, and phosphonolipid. Other known C-P compounds are bioactive substances used in medicine (antibiotics) and agriculture (herbicide) such as fosfomycin, FR-33289, rhizocticin, and bialaphos.

## Reactions
- Methylphosphonate => alpha-D-Ribose 1-methylphosphonate 5-triphosphate. ATP + Methylphosphonate <=> alpha-D-Ribose 1-methylphosphonate 5-triphosphate + Adenine (R10185, EC 2.7.8.37). Catalysed by alpha-D-ribose 1-methylphosphonate 5-triphosphate synthase subunit PhnH: phnH (ACN6MT_07060); alpha-D-ribose 1-methylphosphonate 5-triphosphate synthase subunit PhnG: phnG (ACN6MT_07055).
- alpha-D-Ribose 1-methylphosphonate 5-triphosphate => alpha-D-Ribose 1-methylphosphonate 5-phosphate. alpha-D-Ribose 1-methylphosphonate 5-triphosphate + H2O <=> alpha-D-Ribose 1-methylphosphonate 5-phosphate + Diphosphate (R10186, EC 3.6.1.63). Catalysed by alpha-D-ribose 1-methylphosphonate 5-triphosphate diphosphatase: phnM (ACN6MT_07080).
